One subsystem of EMBL GEMs Clostridium cavendishii DSM 21758, a genome-scale metabolic model of Clostridium cavendishii DSM 21758: 3 reactions and 2 genes.
The model file names no subsystems; reactions are grouped by the subsystem or pathway that their identifiers have in BiGG, VMH, KEGG or MetaCyc, so a group may be only a fragment of its pathway.

- Acetyl-CoA + H2O + 2,3,4,5-Tetrahydrodipicolinate => Coenzyme A + N-Acetyl-L-2-amino-6-oxopimelate in the cytosol. L-2,3,4,5-tetrahydrodipicolinate N2-acetyltransferase (EC 2.3.1.89), encoded by WP_072986392.1.
- L-Glutamate + N-Acetyl-L-2-amino-6-oxopimelate <=> 2-Oxoglutarate + N6-Acetyl-LL-2,6-diaminoheptanedioate in the cytosol. E N-acetyl-L,L-diaminopimelate aminotransferase (EC 2.6.1.-), encoded by WP_072984198.1.
- H2O + N6-Acetyl-LL-2,6-diaminoheptanedioate <=> LL-2,6-Diaminoheptanedioate + Acetate in the cytosol. N-acetyl-L,L-diaminopimelate deacetylase (EC 3.5.1.47), no gene assigned.

Subsystem: Lysine biosynthesis